RNA biosynthesis > RNA polymerase III-dependent transcription > TFIIIc transcription factor complex > component TFC2/YY1
Zostera marina, MapMan bin assignment (PLAZA 5.0)

Identifier: 15.4.4.2
Parent bin: RNA biosynthesis > RNA polymerase III-dependent transcription > TFIIIc transcription factor complex

Genes assigned to this bin (1):
- Zosma05g16510
